A KEGG organism pathway
Organism: Sulfuricurvum kujiense (Prokaryotes > Bacteria > Campylobacterota > Sulfuricurvum)
Derived from the reference map by orthology, which does not show that the pathway is active here.
Only part of this genome's gene assignments is listed here.

[Interactions and regulation (reference wiring, genes placed by orthology)]
- Orthophosphate is linked to Sulku_0006 [pstB] (relation type not given).
- Nitrate/Nitrite/Cyanate is linked to the complex of Sulku_1381 [nrtC] + Sulku_1380 [nrtB] (relation type not given).
- Lipopolysaccharide is linked to the complex of Sulku_2115 [wzt] + Sulku_2117 [wzm] (relation type not given).
- Molybdate is linked to the complex of Sulku_1138 [modC] + Sulku_1155 [modA] (relation type not given).
- Lipopolysaccharide is linked to Sulku_0953 [lptB] (relation type not given).
- Zinc cation is linked to Sulku_2505 [znuC] (relation type not given).
- Cobalt ion is linked to the complex of Sulku_2040 [cbiM] + Sulku_2037 [cbiO] (relation type not given).
- Nickel is linked to the complex of Sulku_2040 [cbiM] + Sulku_2037 [cbiO] (relation type not given).

[Genes]
- Sulku_2037: ABC transporter related protein [K02006]
- Sulku_2040: cobalamin (vitamin B12) biosynthesis CbiM protein [K02007]
- Sulku_1138: ABC transporter related protein [K02017; EC 7.3.2.5]
- Sulku_1155: molybdenum ABC transporter, periplasmic molybdate-binding protein [K02020]
- Sulku_0006: phosphate ABC transporter ATP-binding protein, PhoT family [K02036; EC 7.3.2.1]
- Sulku_0953: ABC transporter related protein [K06861; EC 7.5.2.5]
- Sulku_2117: ABC-2 type transporter [K09690]
- Sulku_2115: ABC transporter related protein [K09691; EC 7.5.2.14]
- Sulku_2505: ABC transporter related protein [K09817; EC 7.2.2.20]
- Sulku_1197: type I secretion system ATPase [K11004]
- Sulku_0936: ABC transporter related protein [K11085; EC 7.5.2.6]
- Sulku_2100: type I secretion system ATPase [K12536]
- Sulku_1380: nitrate ABC transporter, inner membrane subunit [K15577]
- Sulku_1381: nitrate ABC transporter, ATPase subunits C and D [K15578; EC 7.3.2.4]

This pathway is ABC transporters - Sulfuricurvum kujiense.
KEGG pathway sku02010
Class: Environmental Information Processing > Membrane transport

The ATP-binding cassette (ABC) transporters form one of the largest known protein families, and are widespread in bacteria, archaea, and eukaryotes. They couple ATP hydrolysis to active transport of a wide variety of substrates such as ions, sugars, lipids, sterols, peptides, proteins, and drugs. The structure of a prokaryotic ABC transporter usually consists of three components; typically two integral membrane proteins each having six transmembrane segments, two peripheral proteins that bind and hydrolyze ATP, and a periplasmic (or lipoprotein) substrate-binding protein. Many of the genes for the three components form operons as in fact observed in many bacterial and archaeal genomes. On the other hand, in a typical eukaryotic ABC transporter, the membrane spanning protein and the ATP-binding protein are fused, forming a multi-domain protein with the membrane-spanning domain (MSD) and the nucleotide-binding domain (NBD).
